23S rRNA modification in Hyphomonas neptunium ATCC 15444

Genome GCF_000013025.1 (Alphaproteobacteria); 6 of 12 orthologous groups present.

- RlmE, 23S rRNA U2552 (ribose-2'-O)-methylase RlmE/FtsJ (COG0293; EC 2.1.1.166): HNE_RS08900 (WP_011646806.1, 234 aa)
  uridine(2552) in 23S rRNA + S-adenosyl-L-methionine = 2'-O-methyluridine(2552) in 23S rRNA + S-adenosyl-L-homocysteine + H(+)
- RlmH, 23S rRNA pseudoU1915 N3-methylase RlmH (COG1576; EC 2.1.1.177): HNE_RS01535 (WP_011645334.1, 154 aa)
  pseudouridine(1915) in 23S rRNA + S-adenosyl-L-methionine = N(3)-methylpseudouridine(1915) in 23S rRNA + S-adenosyl-L-homocysteine + H(+)
- RlmJ, 23S rRNA A2030 N6-methylase RlmJ (COG2961; EC 2.1.1.266): HNE_RS10350 (WP_011647087.1, 262 aa)
  adenosine(2030) in 23S rRNA + S-adenosyl-L-methionine = N(6)-methyladenosine(2030) in 23S rRNA + S-adenosyl-L-homocysteine + H(+)
- RlmK, 23S rRNA G2069 N7-methylase RlmK or C1962 C5-methylase RlmI (COG1092; EC 2.1.1.264): HNE_RS14200 (WP_011647846.1, 298 aa)
  guanosine(2069) in 23S rRNA + S-adenosyl-L-methionine = N(2)-methylguanosine(2069) in 23S rRNA + S-adenosyl-L-homocysteine + H(+)
- RlmN, 23S rRNA A2503 and tRNA A37 adenine C2-methylase RlmN (COG0820; EC 2.1.1.192): HNE_RS16475 (WP_011648299.1, 387 aa)
  (1) adenosine(2503) in 23S rRNA + 2 reduced [2Fe-2S]-[ferredoxin] + 2 S-adenosyl-L-methionine = 2-methyladenosine(2503) in 23S rRNA + 5'-deoxyadenosine + L-methionine + 2 oxidized [2Fe-2S]-[ferredoxin] + S-adenosyl-L-homocysteine. (2) adenosine(37) in tRNA + 2 reduced [2Fe-2S]-[ferredoxin] + 2 S-adenosyl-L-methionine = 2-methyladenosine(37) in tRNA + 5'-deoxyadenosine + L-methionine + 2 oxidized [2Fe-2S]-[ferredoxin] + S-adenosyl-L-homocysteine
- RluA, 23S rRNA- or tRNA-specific pseudouridine synthase RluA (COG0564; EC 5.4.99.28;EC 5.4.99.29): HNE_RS02035 (WP_011645436.1, 215 aa), HNE_RS04970 (WP_011646025.1, 349 aa), HNE_RS13045 (WP_011647625.1, 244 aa), HNE_RS17310 (WP_148205924.1, 353 aa)
  uridine(32) in tRNA = pseudouridine(32) in tRNA; uridine(746) in 23S rRNA = pseudouridine(746) in 23S rRNA
Not found in this genome: RlmF (COG3129), RlmL (COG0116), RlmM (COG2933), RlhA (COG0826), MrnC (COG1939), YhaM (COG3481)
